NADH dehydrogenase in Desulfosudis oleivorans Hxd3

Genome GCF_000018405.1 (Thermodesulfobacteriota); 1 of 15 orthologous groups present.

- NuoI, Formate hydrogenlyase subunit 6/NADH:ubiquinone oxidoreductase 23 kD subunit (chain I) (COG1143; EC 7.1.1.2): DOLE_RS00580 (WP_012173546.1, 125 aa), DOLE_RS01750 (WP_012173776.1, 507 aa), DOLE_RS02830 (WP_012173985.1, 345 aa), DOLE_RS03005 (WP_153304340.1, 372 aa), DOLE_RS06700 (WP_012174731.1, 396 aa), DOLE_RS07480 (WP_012174873.1, 1177 aa), DOLE_RS08670 (WP_012175108.1, 273 aa)
Not found in this genome: NuoB (COG0377), NuoD (COG0649), NuoK (COG0713), NuoA (COG0838), NuoJ (COG0839), NuoC (COG0852), NuoH (COG1005), NuoN (COG1007), NuoM (COG1008), NuoL (COG1009), NuoG (COG1034), NuoF (COG1894), NuoE (COG1905), NDUFA12 (COG3761)
